Mitophagy - yeast in Naumovozyma castellii
Subsystem of ecModel (Yeast-Species-GEMs, ec_Naumovozyma_castellii_GEM), a genome-scale metabolic model of Naumovozyma castellii. It holds 16 reactions and 1 gene.

1. PI 4-P 5-kinase (1-16:0, 2-16:1), nucleus (r_2860), EC 2.7.1.68
   ATP + 1-phosphatidyl-1D-myo-inositol 4-phosphate (1-16:0, 2-16:1) → ADP + H+ + 1-phosphatidyl-1D-myo-inositol 4,5-bisphosphate (1-16:0, 2-16:1)  (nucleus)
   Genes: MSS4

2. PI 4-P 5-kinase (1-16:1, 2-16:1), nucleus (r_2861), EC 2.7.1.68
   ATP + 1-phosphatidyl-1D-myo-inositol 4-phosphate (1-16:1, 2-16:1) → ADP + H+ + 1-phosphatidyl-1D-myo-inositol 4,5-bisphosphate (1-16:1, 2-16:1)  (nucleus)
   Genes: MSS4

3. PI 4-P 5-kinase (1-18:0, 2-16:1), nucleus (r_2862), EC 2.7.1.68
   ATP + 1-phosphatidyl-1D-myo-inositol 4-phosphate (1-18:0, 2-16:1) → ADP + H+ + 1-phosphatidyl-1D-myo-inositol 4,5-bisphosphate (1-18:0, 2-16:1)  (nucleus)
   Genes: MSS4

4. PI 4-P 5-kinase (1-18:1, 2-16:1), nucleus (r_2863), EC 2.7.1.68
   ATP + 1-phosphatidyl-1D-myo-inositol 4-phosphate (1-18:1, 2-16:1) → ADP + H+ + 1-phosphatidyl-1D-myo-inositol 4,5-bisphosphate (1-18:1, 2-16:1)  (nucleus)
   Genes: MSS4

5. PI 4-P 5-kinase (1-16:0, 2-18:1), nucleus (r_2864), EC 2.7.1.68
   ATP + 1-phosphatidyl-1D-myo-inositol 4-phosphate (1-16:0, 2-18:1) → ADP + H+ + 1-phosphatidyl-1D-myo-inositol 4,5-bisphosphate (1-16:0, 2-18:1)  (nucleus)
   Genes: MSS4

6. PI 4-P 5-kinase (1-16:1, 2-18:1), nucleus (r_2865), EC 2.7.1.68
   ATP + 1-phosphatidyl-1D-myo-inositol 4-phosphate (1-16:1, 2-18:1) → ADP + H+ + 1-phosphatidyl-1D-myo-inositol 4,5-bisphosphate (1-16:1, 2-18:1)  (nucleus)
   Genes: MSS4

7. PI 4-P 5-kinase (1-18:0, 2-18:1), nucleus (r_2866), EC 2.7.1.68
   ATP + 1-phosphatidyl-1D-myo-inositol 4-phosphate (1-18:0, 2-18:1) → ADP + H+ + 1-phosphatidyl-1D-myo-inositol 4,5-bisphosphate (1-18:0, 2-18:1)  (nucleus)
   Genes: MSS4

8. PI 4-P 5-kinase (1-18:1, 2-18:1), nucleus (r_2867), EC 2.7.1.68
   ATP + 1-phosphatidyl-1D-myo-inositol 4-phosphate (1-18:1, 2-18:1) → ADP + H+ + 1-phosphatidyl-1D-myo-inositol 4,5-bisphosphate (1-18:1, 2-18:1)  (nucleus)
   Genes: MSS4

9. PI 4-P 5-kinase (1-16:0, 2-16:1), cell envelope (r_2868), EC 2.7.1.68
   ATP + 1-phosphatidyl-1D-myo-inositol 4-phosphate (1-16:0, 2-16:1) → H+ + ADP + 1-phosphatidyl-1D-myo-inositol 4,5-bisphosphate (1-16:0, 2-16:1)  (cell envelope)
   Genes: MSS4

10. PI 4-P 5-kinase (1-16:1, 2-16:1), cell envelope (r_2869), EC 2.7.1.68
   ATP + 1-phosphatidyl-1D-myo-inositol 4-phosphate (1-16:1, 2-16:1) → H+ + ADP + 1-phosphatidyl-1D-myo-inositol 4,5-bisphosphate (1-16:1, 2-16:1)  (cell envelope)
   Genes: MSS4

11. PI 4-P 5-kinase (1-18:0, 2-16:1), cell envelope (r_2870), EC 2.7.1.68
   ATP + 1-phosphatidyl-1D-myo-inositol 4-phosphate (1-18:0, 2-16:1) → H+ + ADP + 1-phosphatidyl-1D-myo-inositol 4,5-bisphosphate (1-18:0, 2-16:1)  (cell envelope)
   Genes: MSS4

12. PI 4-P 5-kinase (1-18:1, 2-16:1), cell envelope (r_2871), EC 2.7.1.68
   ATP + 1-phosphatidyl-1D-myo-inositol 4-phosphate (1-18:1, 2-16:1) → H+ + ADP + 1-phosphatidyl-1D-myo-inositol 4,5-bisphosphate (1-18:1, 2-16:1)  (cell envelope)
   Genes: MSS4

13. PI 4-P 5-kinase (1-16:0, 2-18:1), cell envelope (r_2872), EC 2.7.1.68
   ATP + 1-phosphatidyl-1D-myo-inositol 4-phosphate (1-16:0, 2-18:1) → H+ + ADP + 1-phosphatidyl-1D-myo-inositol 4,5-bisphosphate (1-16:0, 2-18:1)  (cell envelope)
   Genes: MSS4

14. PI 4-P 5-kinase (1-16:1, 2-18:1), cell envelope (r_2873), EC 2.7.1.68
   ATP + 1-phosphatidyl-1D-myo-inositol 4-phosphate (1-16:1, 2-18:1) → H+ + ADP + 1-phosphatidyl-1D-myo-inositol 4,5-bisphosphate (1-16:1, 2-18:1)  (cell envelope)
   Genes: MSS4

15. PI 4-P 5-kinase (1-18:0, 2-18:1), cell envelope (r_2874), EC 2.7.1.68
   ATP + 1-phosphatidyl-1D-myo-inositol 4-phosphate (1-18:0, 2-18:1) → H+ + ADP + 1-phosphatidyl-1D-myo-inositol 4,5-bisphosphate (1-18:0, 2-18:1)  (cell envelope)
   Genes: MSS4

16. PI 4-P 5-kinase (1-18:1, 2-18:1), cell envelope (r_2875), EC 2.7.1.68
   ATP + 1-phosphatidyl-1D-myo-inositol 4-phosphate (1-18:1, 2-18:1) → H+ + ADP + 1-phosphatidyl-1D-myo-inositol 4,5-bisphosphate (1-18:1, 2-18:1)  (cell envelope)
   Genes: MSS4